L-tryptophan degradation via kynurenine pathway in Tyto alba

Class: Amino-acid degradation. Proteins placed by automatic annotation (unreviewed entries).

Sub-pathway: L-kynurenine from L-tryptophan
Step 1 of 2: tryptophan 2,3-dioxygenase (EC 1.13.11.11). Genes: TDO2 (N341_02134, A0A093EX04)
  L-tryptophan + O2 = N-formyl-L-kynurenine [RHEA:24536]
